Molybdopterin biosynthesis in Allomesorhizobium camelthorni

Class: Cofactor biosynthesis. Proteins placed by automatic annotation (unreviewed entries).

Member: molybdopterin synthase (EC 2.8.1.12). Genes: G6N73_15065 (A0A6G4WE62)
  2 [molybdopterin-synthase sulfur-carrier protein]-C-terminal-Gly-aminoethanethioate + cyclic pyranopterin phosphate + H2O = molybdopterin + 2 [molybdopterin-synthase sulfur-carrier protein]-C-terminal Gly-Gly + 2 H(+) [RHEA:26333]
Member: molybdopterin molybdotransferase (EC 2.10.1.1). Genes: G6N73_28725 (A0A6G4WKZ8)
  adenylyl-molybdopterin + molybdate = Mo-molybdopterin + AMP + H(+) [RHEA:35047]
Member: GTP 3',8-cyclase (EC 4.1.99.22). Genes: moaA (G6N73_20095, A0A6G4WF50)
  GTP + AH2 + S-adenosyl-L-methionine = (8S)-3',8-cyclo-7,8-dihydroguanosine 5'-triphosphate + 5'-deoxyadenosine + L-methionine + A + H(+) [RHEA:49576]
Member: cyclic pyranopterin monophosphate synthase (EC 4.6.1.17). Genes: moaC (G6N73_28720, A0A6G4WLS5)
  (8S)-3',8-cyclo-7,8-dihydroguanosine 5'-triphosphate = cyclic pyranopterin phosphate + diphosphate [RHEA:49580]
Other members. Genes: moaB (G6N73_06820, A0A6G4W9J5)
